Adenosylcobalamin biosynthesis in Sphingomonas mucosissima

Class: Cofactor biosynthesis. Proteins placed by automatic annotation (unreviewed entries).

Sub-pathway: adenosylcobalamin from cob(II)yrinate a,c-diamide
Step 2 of 7: corrinoid adenosyltransferase (EC 2.5.1.17). Genes: cobO (SPMU_20410, A0A245ZIQ0)
  2 cob(II)yrinate a,c diamide + reduced [electron-transfer flavoprotein] + 2 ATP = 2 adenosylcob(III)yrinate a,c-diamide + 2 triphosphate + oxidized [electron-transfer flavoprotein] + 3 H(+) [RHEA:11528]
  2 cob(II)alamin + reduced [electron-transfer flavoprotein] + 2 ATP = 2 adenosylcob(III)alamin + 2 triphosphate + oxidized [electron-transfer flavoprotein] + 3 H(+) [RHEA:28671]
